D-erythroascorbate biosynthesis in Baudoinia panamericana UAMH 10762

Class: Cofactor biosynthesis. Proteins placed by automatic annotation (unreviewed entries).

Sub-pathway: dehydro-D-arabinono-1,4-lactone from D-arabinose
Step 2 of 2: D-arabinono-1,4-lactone oxidase (EC 1.1.3.37). Genes: BAUCODRAFT_282374 (M2LE23)
  D-arabinono-1,4-lactone + O2 = dehydro-D-arabinono-1,4-lactone + H2O2 + H(+) [RHEA:23756]
